Aminoacyl-tRNA biosynthesis in Candidatus Lachnocurva vaginae
Subsystem of 699240.12 (emmamglass/Bacterial_Pathogens_GENRE_Database), a genome-scale metabolic model of Candidatus Lachnocurva vaginae. It holds 21 reactions and 24 genes.
The model file names no subsystems; reactions are grouped by the subsystem or pathway that their identifiers have in BiGG, VMH, KEGG or MetaCyc, so a group may be only a fragment of its pathway.
The model names genes by KEGG entries, such as ere:EUBREC_0523. These are probably homologs, not this organism's own genes.

1. L-Proline:tRNA(Pro) ligase (AMP-forming) (rxn06445_c), EC 6.1.1.15
   tRNA(Pro) + L-Proline + ATP ⇌ L-Prolyl-tRNA(Pro) + PPi + AMP + 2 H+  (cytosol)
   Genes: ere:EUBREC_0523

2. L-Tryptophan -tRNA(Trp) ligase (AMP-forming) (rxn30443_c), EC 6.1.1.2
   L-Tryptophan + tRNA(Trp) + ATP ⇌ L-Tryptophanyl-tRNA(Trp) + PPi + AMP + H+  (cytosol)
   Genes: bfi:CIY_21380

3. L-Serine:tRNA(Ser) ligase (AMP-forming) (rxn06446_c), EC 6.1.1.11
   tRNA(Ser) + ATP + L-Serine ⇌ L-Seryl-tRNA(Ser) + PPi + AMP + 2 H+  (cytosol)
   Genes: rix:RO1_17450

4. L-Leucine:tRNA(Leu) ligase (AMP-forming) (rxn30168_c), EC 6.1.1.4
   L-Leucine + tRNA(Leu) + ATP ⇌ L-Leucyl-tRNA + PPi + AMP + H+  (cytosol)
   Genes: arf:AR1Y2_2194

5. Arginyl-tRNA synthetase (rxn30352_c), EC 6.1.1.19
   tRNA(Arg) + ATP + L-Arginine ⇌ L-Arginyl-tRNA + PPi + AMP + H+  (cytosol)
   Genes: rho:RHOM_09110

6. L-Phenylalanine:tRNA(Ala) ligase (AMP-forming) (rxn30163_c), EC 6.1.1.20
   tRNA(Phe) + ATP + L-Phenylalanine ⇌ L-Phenylalanyl-tRNA(Phe) + PPi + AMP + H+  (cytosol)
   Genes: rix:RO1_15230 or rim:ROI_22260

7. Histidyl-tRNA synthetase (rxn30394_c), EC 6.1.1.21
   L-Histidine + tRNA(His) + ATP ⇌ L-Histidyl-tRNA(His) + PPi + AMP + H+  (cytosol)
   Genes: ert:EUR_08720

8. Glutamate-Trna Ligase (Glutamyl-Trna Synthetase) (Glurs), Putative (rxn31244_c), EC 6.1.1.24
   tRNA(Gln) + ATP + L-Glutamate ⇌ Glu-tRNA(Gln) + PPi + AMP  (cytosol)
   Genes: bfi:CIY_21430

9. Alanine---Trna Ligase (rxn34556_c), EC 6.1.1.7
   tRNA(Ala) + ATP + L-Alanine ⇌ L-Alanyl-tRNA + PPi + AMP + H+  (cytosol)
   Genes: ert:EUR_14190 or rim:ROI_17110

10. L-Methionine:tRNAMet ligase (AMP-forming) (rxn30165_c), EC 6.1.1.10
   tRNA(Met) + ATP + L-Methionine ⇌ L-Methionyl-tRNA + PPi + AMP + H+  (cytosol)
   Genes: bfi:CIY_30800

11. L-Valine:tRNAVal ligase (AMP-forming) (rxn35534_c), EC 6.1.1.9
   tRNA(Val) + ATP + L-Valine ⇌ L-Valyl-tRNA(Val) + PPi + AMP + H+  (cytosol)
   Genes: cls:CXIVA_13800

12. L-Cysteine:tRNA(Cys) ligase (AMP-forming) (rxn06435_c), EC 6.1.1.16
   tRNA(Cys) + ATP + L-Cysteine ⇌ L-Cysteinyl-tRNA(Cys) + PPi + AMP + H+  (cytosol)
   Genes: bprs:CK3_29310

13. Aspartyl-tRNA synthetase (rxn30161_c), EC 6.1.1.12, 6.1.1.23
   tRNA(Asp) + ATP + L-Aspartate ⇌ L-Aspartyl-tRNA(Asp) + PPi + AMP + H+  (cytosol)
   Genes: puv:PUV_24770 or cls:CXIVA_08410

14. L-Aspartate:tRNAAsp ligase (AMP-forming) (rxn06433_c), EC 6.1.1.23
   tRNA(Asn) + ATP + L-Aspartate ⇌ Asp-tRNA(Asn) + PPi + AMP  (cytosol)
   Genes: puv:PUV_24770

15. L-Glutamine:tRNA(Gln) ligase (AMP-forming) (rxn06437_c), EC 6.1.1.18
   ATP + L-Glutamine + tRNA(Gln) ⇌ Gln-tRNA(Gln) + PPi + AMP + H+  (cytosol)
   Genes: pxv:FXF36_13060

16. Asparaginyl-Trna Synthetase, Miotchondrial (rxn30354_c), EC 6.1.1.22
   ATP + L-Asparagine + tRNA(Asn) ⇌ Asn-tRNA(Asn) + PPi + AMP + H+  (cytosol)
   Genes: cls:CXIVA_16660

17. Isoleucyl-tRNA synthetase (rxn30401_c), EC 6.1.1.5
   L-Isoleucine + tRNA(Ile) + ATP ⇌ L-Isoleucyl-tRNA(Ile) + PPi + AMP + H+  (cytosol)
   Genes: rim:ROI_00550

18. L-Tyrosine:tRNA(Tyr) ligase (AMP-forming) (rxn30167_c), EC 6.1.1.1
   tRNA(Tyr) + ATP + L-Tyrosine ⇌ L-Tyrosyl-tRNA(Tyr) + PPi + AMP + H+  (cytosol)
   Genes: ert:EUR_30960

19. Glycine:tRNA(Gly) ligase (AMP-forming) (rxn35213_c), EC 6.1.1.14
   tRNA(Gly) + ATP + Glycine ⇌ Glycyl-tRNA(Gly) + PPi + AMP + H+  (cytosol)
   Genes: rho:RHOM_06285

20. L-Lysine:tRNALys ligase (AMP-forming) (rxn30164_c), EC 6.1.1.6
   tRNA(Lys) + ATP + L-Lysine ⇌ L-Lysyl-tRNA + PPi + AMP  (cytosol)
   Genes: ahk:NCTC10172_01115 or rim:ROI_05620

21. L-Threonine:tRNA(Thr) ligase (AMP-forming) (rxn30166_c), EC 6.1.1.3
   L-Threonine + tRNA(Thr) + ATP ⇌ L-Threonyl-tRNA(Thr) + PPi + AMP + 2 H+  (cytosol)
   Genes: bhu:bhn_I2141